Arginine biosynthesis in Sulfurovum NBC37-1

Genome GCF_000010345.1 (Campylobacterota); 11 of 12 orthologous groups present.

- ArgA, N-acetylglutamate synthase (COG1246; EC 2.3.1.1): SUN_RS00905 (WP_011979863.1, 488 aa), SUN_RS06305 (WP_011980909.1, 154 aa)
- ArgJ, Glutamate N-acetyltransferase (ornithine transacetylase) (COG1364; EC 2.3.1.1;EC 2.3.1.35): SUN_RS11205 (WP_012083930.1, 398 aa)
- ArgB, N-acetylglutamate kinase (COG0548; EC 2.7.2.8): SUN_RS08420 (WP_012083388.1, 283 aa)
- ArgC, N-acetyl-gamma-glutamylphosphate reductase (COG0002; EC 1.2.1.38): SUN_RS06735 (WP_011980990.1, 335 aa)
- ArgD, Acetylornithine aminotransferase (COG4992; EC 2.6.1.11;EC 2.6.1.17): SUN_RS03065 (WP_011980283.1, 408 aa)
- ArgE, Acetylornithine deacetylase (COG0624; EC 3.5.1.16): SUN_RS02525 (WP_011980182.1, 367 aa), SUN_RS05435 (WP_011980741.1, 367 aa)
- CarA, Carbamoylphosphate synthase small subunit (COG0505; EC 6.3.5.5): SUN_RS00935 (WP_011979869.1, 372 aa)
- CarB, Carbamoylphosphate synthase large subunit (COG0458; EC 6.3.5.5): SUN_RS05715 (WP_011980795.1, 1091 aa)
- ArgF, Ornithine carbamoyltransferase (COG0078; EC 2.1.3.3): SUN_RS10840 (WP_012083857.1, 306 aa)
- ArgG, Argininosuccinate synthase (COG0137; EC 6.3.4.5): SUN_RS08705 (WP_012083445.1, 447 aa)
- ArgH, Argininosuccinate lyase (COG0165; EC 4.3.2.1): SUN_RS02825 (WP_011980237.1, 464 aa)
Not found in this genome: ArgD (COG0160)
